Basal transcription factors - Osmerus eperlanus (European smelt)
KEGG pathway oep03022
Organism: Osmerus eperlanus (European smelt) (Eukaryotes > Animals > Fishes > other Teleostei)
Derived from the reference map by orthology, which does not show that the pathway is active here.
Class: Genetic Information Processing > Transcription

Genes:
cdk7 (134012068): (RefSeq) cyclin-dependent kinase 7 [K02202; EC 2.7.11.22, 2.7.11.23]
tbp (134022486): (RefSeq) TATA-box-binding protein [K03120]
tbpl1 (134024681): (RefSeq) TATA box-binding protein-like 1 [K03120]
tbpl2 (134027081): (RefSeq) TATA box-binding protein-like 2 [K03120]
gtf2a2 (134027784): transcription initiation factor TFIIA small subunit [K03123]
gtf2b (134036084): transcription initiation factor TFIIB [K03124]
taf1 (134013658): (RefSeq) transcription initiation factor TFIID subunit 1 isoform X1 [K03125; EC 2.3.1.48, 2.7.11.1]
taf12 (134023511): transcription initiation factor TFIID subunit 12 [K03126]
taf13 (134019439): transcription initiation factor TFIID subunit 13 [K03127]
taf2 (134022982): transcription initiation factor TFIID subunit 2 [K03128]
134018903: transcription initiation factor TFIID subunit 4-like [K03129]
134021650: transcription initiation factor TFIID subunit 4-like isoform X1 [K03129]
134028079: transcription initiation factor TFIID subunit 4-like isoform X1 [K03129]
taf5 (134008453): transcription initiation factor TFIID subunit 5 [K03130]
taf5l (134009230): transcription initiation factor TFIID subunit 5 [K03130]
taf6l (134009949): transcription initiation factor TFIID subunit 6 [K03131]
taf6 (134039928): transcription initiation factor TFIID subunit 6 [K03131]
taf7 (134032696): transcription initiation factor TFIID subunit 7 [K03132]
taf10 (134019105): transcription initiation factor TFIID subunit 10 [K03134]
taf11 (134018941): transcription initiation factor TFIID subunit 11 [K03135]
gtf2e1 (134017147): transcription initiation factor TFIIE subunit alpha [K03136]
gtf2e2 (134033434): transcription initiation factor TFIIE subunit beta [K03137]
gtf2f1 (134011246): transcription initiation factor TFIIF subunit alpha [K03138]
gtf2f2a (134007200): transcription initiation factor TFIIF subunit beta [K03139; EC 5.6.2.-]
gtf2f2b (134017448): transcription initiation factor TFIIF subunit beta [K03139; EC 5.6.2.-]
gtf2h1 (134021584): transcription initiation factor TFIIH subunit 1 [K03141]
gtf2h2 (134015413): transcription initiation factor TFIIH subunit 2 [K03142]
gtf2h3 (134012185): transcription initiation factor TFIIH subunit 3 [K03143]
gtf2h4 (134040822): transcription initiation factor TFIIH subunit 4 [K03144]
ccnh (134014980): cyclin H [K06634]
ercc3 (134007218): DNA excision repair protein ERCC-3 [K10843; EC 5.6.2.4]
ercc2 (134029492): DNA excision repair protein ERCC-2 [K10844; EC 5.6.2.3]
gtf2h5 (134025379): TFIIH basal transcription factor complex TTD-A subunit [K10845]
taf9 (134013874): transcription initiation factor TFIID subunit 9 [K14535]
taf8 (134018678): transcription initiation factor TFIID subunit 8 [K14649]
taf3 (134021401): transcription initiation factor TFIID subunit 3 [K14650]
